DUMP biosynthesis in Streptomyces noursei

Class: Pyrimidine metabolism. Proteins placed by automatic annotation (unreviewed entries).

Sub-pathway: dUMP from dCTP
Step 1 of 1: dCTP deaminase (dUMP-forming) (EC 3.5.4.30). Genes: dcd (AOB60_41990, A0A2N8P6G1)
  dCTP + 2 H2O = dUMP + NH4(+) + diphosphate [RHEA:19205]

Sub-pathway: dUMP from dCTP (dUTP route)
Step 2 of 2: dUTP diphosphatase (EC 3.6.1.23). Genes: dut (AOB60_31485, A0A2N8PBX5)
  dUTP + H2O = dUMP + diphosphate + H(+) [RHEA:10248]
